Phenylalanine, tyrosine and tryptophan biosynthesis - Rickettsia amblyommatis Ac37
KEGG pathway rab00400
Organism: Rickettsia amblyommatis Ac37 (Prokaryotes > Bacteria > Alphaproteobacteria > Rickettsia)
The steps and any description are KEGG's general ones. This genome's genes are matched to them by orthology.
Class: Metabolism > Amino acid metabolism

## Reactions
Phenylpyruvate <=> L-Phenylalanine. L-Phenylalanine + 2-Oxoglutarate <=> Phenylpyruvate + L-Glutamate (R00694, EC 2.6.1.1). Catalysed by aspartate aminotransferase: AL573_01135.
3-(4-Hydroxyphenyl)pyruvate <=> L-Tyrosine. L-Tyrosine + 2-Oxoglutarate <=> 3-(4-Hydroxyphenyl)pyruvate + L-Glutamate (R00734, EC 2.6.1.1). Catalysed by aspartate aminotransferase: AL573_01135.
